CTP biosynthesis via de novo pathway in Levilactobacillus suantsaii

Class: Pyrimidine metabolism. Proteins placed by automatic annotation (unreviewed entries).

Sub-pathway: UDP from UMP (UMPK route)
Step 1 of 1: UMP kinase (EC 2.7.4.22). Genes: pyrH (DXH47_02710, A0A4Q0VJU3)
  UMP + ATP = UDP + ADP [RHEA:24400]

Sub-pathway: CTP from UDP
Step 2 of 2: CTP synthase (glutamine hydrolyzing) (EC 6.3.4.2). Genes: pyrG (DXH47_07270, A0A4Q0VK64)
  UTP + L-glutamine + ATP + H2O = CTP + L-glutamate + ADP + phosphate + 2 H(+) [RHEA:26426]
  UTP + NH4(+) + ATP = CTP + ADP + phosphate + 2 H(+) [RHEA:16597]
  L-glutamine + H2O = L-glutamate + NH4(+) [RHEA:15889]
